Riboflavin metabolism in Calothrix sp. PCC 7507
Subsystem of KBase model GCF_000316575.1, a genome-scale metabolic model of Calothrix sp. PCC 7507. It holds 9 reactions and 9 genes.
The model file names no subsystems; reactions are grouped by the subsystem or pathway that their identifiers have in BiGG, VMH, KEGG or MetaCyc, so a group may be only a fragment of its pathway.

reaction | equation | compartment | EC | gene rule | PMID
rxn05040_c0: D-ribulose 5-phosphate formate-lyase (L-3,4-dihydroxybutan-2-one 4-phosphate-forming) | D-Ribulose5-phosphate → Formate + H+ + 3-4-dihydroxy-2-butanone4-phosphate | cytosol | 4.1.99.12 | CAL7507_RS20120 and CAL7507_RS22685 and CAL7507_RS10200 | -
rxn03080_c0: 5-amino-6-(D-ribitylamino)uracil butanedionetransferase | 4--1-D-Ribitylamino-5-aminouracil + 3-4-dihydroxy-2-butanone4-phosphate ⇌ 2 H2O + Phosphate + H+ + 6-7-Dimethyl-8--1-D-ribityllumazine | cytosol | 2.5.1.78 | CAL7507_RS12415 | -
rxn00048_c0: 6,7-Dimethyl-8-(1-D-ribityl)lumazine:6,7-dimethyl-8-(1-D-ribityl)lumazine 2,3-butanediyltransferase | H+ + 2 6-7-Dimethyl-8--1-D-ribityllumazine → Riboflavin + 4--1-D-Ribitylamino-5-aminouracil | cytosol | 2.5.1.9 | CAL7507_RS07675 | -
rxn00392_c0: ATP:riboflavin 5'-phosphotransferase | ATP + Riboflavin ⇌ ADP + FMN + H+ | cytosol | 2.7.1.26 | CAL7507_RS13150 | -
rxn00122_c0: ATP:FMN adenylyltransferase | ATP + FMN → PPi + FAD | cytosol | 2.7.7.2 | CAL7507_RS13150 | -
rxn00300_c0: GTP 7,8-8,9-dihydrolase (diphosphate-forming) | 3 H2O + GTP → PPi + Formate + 3 H+ + 2,5-Diamino-6-(5'-phosphoribosylamino)-4-pyrimidineone | cytosol | 3.5.4.25 | CAL7507_RS20120 and CAL7507_RS22685 and CAL7507_RS10200 | -
rxn02475_c0: 2,5-Diamino-6-hydroxy-4-(5-phosphoribosylamino)-pyrimidine 2-aminohydrolase | H2O + H+ + 2,5-Diamino-6-(5'-phosphoribosylamino)-4-pyrimidineone → NH3 + 5-Amino-6--5-phosphoribosylaminouracil | cytosol | 3.5.4.26 | CAL7507_RS25305 and CAL7507_RS04190 and CAL7507_RS16600 | -
rxn02474_c0: 5-amino-6-(5-phosphoribitylamino)uracil:NADP+ 1'-oxidoreductase | NADP + 5-Amino-6--5-phosphoribitylaminouracil ⇌ NADPH + H+ + 5-Amino-6--5-phosphoribosylaminouracil | cytosol | 1.1.1.193 | CAL7507_RS04190 and CAL7507_RS16600 | -
rxn05039_c0: pyrimidine phosphatase | H2O + 5-Amino-6--5-phosphoribitylaminouracil → Phosphate + 4--1-D-Ribitylamino-5-aminouracil | cytosol | 3.1.3.-, 3.1.3.104 | - | -